Organism: Streptococcus periodonticum. Proteins placed by automatic annotation (unreviewed entries).

Sub-pathway: (S)-dihydroorotate from bicarbonate
Step 1 of 3: carbamoyl-phosphate synthase (glutamine-hydrolyzing) (EC 6.3.5.5); glutaminase (EC 3.5.1.2). Genes: carA (EHW89_03835, A0A3S9MR40)
  hydrogencarbonate + L-glutamine + 2 ATP + H2O = carbamoyl phosphate + L-glutamate + 2 ADP + phosphate + 2 H(+) [RHEA:18633]
  L-glutamine + H2O = L-glutamate + NH4(+) [RHEA:15889]
Step 1 of 3: carbamoyl-phosphate synthase (glutamine-hydrolyzing) (EC 6.3.5.5); carbamoyl-phosphate synthase (ammonia) (EC 6.3.4.16). Genes: carB (EHW89_03840, A0A3S9MQZ5)
  hydrogencarbonate + L-glutamine + 2 ATP + H2O = carbamoyl phosphate + L-glutamate + 2 ADP + phosphate + 2 H(+) [RHEA:18633]
  hydrogencarbonate + NH4(+) + 2 ATP = carbamoyl phosphate + 2 ADP + phosphate + 2 H(+) [RHEA:18029]
Step 2 of 3: aspartate carbamoyltransferase (EC 2.1.3.2). Genes: pyrB (EHW89_03830, A0A3S9MR07)
  carbamoyl phosphate + L-aspartate = N-carbamoyl-L-aspartate + phosphate + H(+) [RHEA:20013]
Step 3 of 3: dihydroorotase (EC 3.5.2.3). Genes: pyrC (EHW89_04075, A0A3S9MRC2)
  (S)-dihydroorotate + H2O = N-carbamoyl-L-aspartate + H(+) [RHEA:24296]

Sub-pathway: orotate from (S)-dihydroorotate (NAD(+) route)
Step 1 of 1: dihydroorotate dehydrogenase (NAD(+)) (EC 1.3.1.14). Genes: pyrD (EHW89_03880, A0A3Q9F3T1)
  (S)-dihydroorotate + NAD(+) = orotate + NADH + H(+) [RHEA:13513]
  (S)-dihydroorotate + A = orotate + AH2 [RHEA:18073]

Sub-pathway: UMP from orotate
Step 1 of 2: orotate phosphoribosyltransferase (EC 2.4.2.10). Genes: pyrE (EHW89_03895, A0A3Q9F3A7)
  orotidine 5'-phosphate + diphosphate = orotate + 5-phospho-alpha-D-ribose 1-diphosphate [RHEA:10380]
Step 2 of 2: orotidine-5'-phosphate decarboxylase (EC 4.1.1.23). Genes: pyrF (EHW89_03885, A0A3S9MR53)
  orotidine 5'-phosphate + H(+) = UMP + CO2 [RHEA:11596]

Not placed at a step:
Member: dihydroorotate oxidase (fumarate) (EC 1.3.98.1). Genes: pyrD (EHW89_07920, A0A3S9MT67)
  (S)-dihydroorotate + fumarate = orotate + succinate [RHEA:30059]
  (S)-dihydroorotate + A = orotate + AH2 [RHEA:18073]
Other members. Genes: pyrK (EHW89_03875, A0A3Q9F3Q9)

Pathway: UMP biosynthesis via de novo pathway (pyrimidine metabolism) in Streptococcus periodonticum.
